A KEGG organism pathway
Organism: Acinetobacter indicus (Prokaryotes > Bacteria > other Gammaproteobacteria > Acinetobacter)
Derived from the reference map by orthology, which does not show that the pathway is active here.

## Reactions
* D-Glucose 1-phosphate <=> D-Glucose 6-phosphate (R08639, EC 5.4.2.2). Catalysed by phosphomannomutase / phosphoglucomutase: CTZ23_11985.
* 1D-myo-Inositol 3-phosphate => myo-Inositol. 1D-myo-Inositol 3-phosphate + H2O <=> myo-Inositol + Orthophosphate (R01187, EC 3.1.3.25). Catalysed by myo-inositol-1(or 4)-monophosphatase: CTZ23_01810.

The pathway described above: Streptomycin biosynthesis - Acinetobacter indicus
KEGG pathway aid00521
Class: Metabolism > Biosynthesis of other secondary metabolites
